Th1 and Th2 cell differentiation - Bubalus kerabau (carabao)
KEGG pathway bke04658
Organism: Bubalus kerabau (carabao) (Eukaryotes > Animals > Mammals > Artiodactyla)
Projected from a reference pathway through KEGG orthologs, so not all of it need apply to this organism.
Only part of this genome's gene assignments is listed here.
Class: Organismal Systems > Immune system

[Interactions and regulation (reference wiring, genes placed by orthology)]
  DLL1/DLL4/DLL3 activates NOTCH3.
  NOTCH3 activates RBPJL/RBPJ/129627333 [RBPSUH] and the complex of NFKB1 + RELA.
  The complex of NFKB1 + RELA induces expression of IFNG.
  RBPJL/RBPJ/129627333 [RBPSUH] induces expression of TBX21.
  IFNG activates IFNGR1/IFNGR2.
  IFNGR1/IFNGR2 activates STAT1.
  IFNGR1/IFNGR2 binds JAK1/JAK2.
  STAT1 induces expression of TBX21, IFNG and IL12RB1/IL12RB2.
  TBX21 induces expression of IFNG and IL12RB1/IL12RB2.
  TBX21 represses expression of IL4.
  TBX21 binds RUNX3.
  IL12A/IL12B activates IL12RB1/IL12RB2.
  IL12RB1/IL12RB2 activates STAT4.
  IL12RB1/IL12RB2 binds JAK2 and TYK2.
  STAT4 induces expression of TBX21, IFNG and IL12RB1/IL12RB2.
  CD4 binds LCK.
  Calcium cation activates PPP3CB group (PPP3CB, PPP3CC, PPP3CA, PPP3R1, PPP3R2).
  PPP3CB group activates NFATC2/NFATC1/NFATC3 by dephosphorylation.
  NFATC2/NFATC1/NFATC3 induces expression of TBX21, IFNG, IL12RB1/IL12RB2, IL2RA, IL4R, IL4, IL2, IL5 and IL13.
  MAPK1/MAPK3 activates FOS by phosphorylation.
  FOS induces expression of TBX21, IFNG, IL12RB1/IL12RB2, IL2RA, IL4R, IL4, IL2, IL5 and IL13.
  NFKB1/RELA dissociates from NFKBIB/NFKBIA.
  NFKB1/RELA induces expression of TBX21, IFNG, IL12RB1/IL12RB2, IL2RA, IL4R, IL4, IL2, IL5 and IL13.
  IL2 activates IL2RA/IL2RB.
  IL2RA/IL2RB activates 129648975 [STAT5A]/129648976 [STAT5B].
  IL2RA/IL2RB binds JAK1/JAK3.
  129648975 [STAT5A]/129648976 [STAT5B] induces expression of IL2RA, IL4R, IL4 and IL2.
  LAT activates PLCG1.
  PLCG1 activates D-myo-Inositol 1,4,5-trisphosphate and Diacylglycerol.
  Diacylglycerol activates PRKCQ.
  PRKCQ indirectly activates CHUK/IKBKB/IKBKG.
  CHUK/IKBKB/IKBKG phosphorylates NFKBIB/NFKBIA.
  MAPK12 group (MAPK12, MAPK11, MAPK14, MAPK13) activates JUN by phosphorylation.
  JUN induces expression of TBX21, IFNG, IL12RB1/IL12RB2, IL2RA, IL4R, IL4, IL2, IL5 and IL13.
  MAPK8/MAPK9/MAPK10 activates JUN by phosphorylation.
  IL4 activates IL4R.
  IL4R activates STAT6.
  IL4R binds JAK1/JAK3.
  STAT6 induces expression of IL2RA, IL4R, IL4 and IL2.
  JAG1/JAG2 activates NOTCH1/NOTCH2.
  NOTCH1/NOTCH2 activates RBPJL/RBPJ/129627333 [RBPSUH].
  RBPJL/RBPJ/129627333 [RBPSUH] induces expression of IL4.

[Genes]
  PLCG1 (129625944): phosphatidylinositol phospholipase C, gamma-1 [K01116; EC 3.1.4.11]
  NFKB1 (129657537): nuclear factor NF-kappa-B p105 subunit [K02580]
  NFKBIB (129631011): NF-kappa-B inhibitor beta [K02581]
  NOTCH1 (129623720): Notch 1 [K02599]
  PPP3CB (129620024): serine/threonine-protein phosphatase 2B catalytic subunit [K04348; EC 3.1.3.16]
  PPP3CC (129650338): serine/threonine-protein phosphatase 2B catalytic subunit [K04348; EC 3.1.3.16]
  PPP3CA (129657531): serine/threonine-protein phosphatase 2B catalytic subunit [K04348; EC 3.1.3.16]
  MAPK1 (129629641): mitogen-activated protein kinase 1/3 [K04371; EC 2.7.11.24]
  MAPK3 (129637806): mitogen-activated protein kinase 1/3 [K04371; EC 2.7.11.24]
  FOS (129621813): proto-oncogene protein c-fos [K04379]
  MAPK8 (129621619): mitogen-activated protein kinase 8/9/10 (c-Jun N-terminal kinase) [K04440; EC 2.7.11.24]
  MAPK9 (129622338): mitogen-activated protein kinase 8/9/10 (c-Jun N-terminal kinase) [K04440; EC 2.7.11.24]
  MAPK10 (129658072): mitogen-activated protein kinase 8/9/10 (c-Jun N-terminal kinase) [K04440; EC 2.7.11.24]
  MAPK12 (129636274): p38 MAP kinase [K04441; EC 2.7.11.24]
  MAPK11 (129636337): p38 MAP kinase [K04441; EC 2.7.11.24]
  MAPK14 (129645985): p38 MAP kinase [K04441; EC 2.7.11.24]
  MAPK13 (129645986): p38 MAP kinase [K04441; EC 2.7.11.24]
  NFATC1 (129636252): nuclear factor of activated T-cells, cytoplasmic 1 [K04446]
  JAK2 (129650039): Janus kinase 2 [K04447; EC 2.7.10.2]
  JUN (129655379): transcription factor AP-1 [K04448]
  CHUK (129636846): inhibitor of nuclear factor kappa-B kinase subunit alpha [K04467; EC 2.7.11.10]
  IFNG (129641652): interferon gamma [K04687]
  NFKBIA (129634376): NF-kappa-B inhibitor alpha [K04734]
  RELA (129652322): transcription factor p65 [K04735]
  IL12RB1 (129659474): interleukin 12 receptor beta-1 [K05063]
  IL12RB2 (129655301): interleukin 12 receptor beta-2 [K05064]
  IL2RA (129625333): interleukin 2 receptor alpha [K05068]
  IL2RB (129641459): interleukin 2 receptor beta [K05069]
  IL4R (129637298): interleukin 4 receptor [K05071]
  IFNGR1 (129620057): interferon gamma receptor 1 [K05132]
  IFNGR2 (129643318): interferon gamma receptor 2 [K05133]
  IL12A (129644949): interleukin 12A [K05406]
  IL12B (129642273): interleukin 12B [K05425]
  IL5 (129642097): interleukin 5 [K05428]
  IL2 (129629707): interleukin 2 [K05429]
  IL4 (129642095): interleukin 4 [K05430]
  IL13 (129642096): interleukin 13 [K05435]
  LCK (129647895): lymphocyte cell-specific protein tyrosine kinase [K05856; EC 2.7.10.2]
  DLL1 (129620260): delta [K06051]
  DLL4 (129621241): delta [K06051]
  DLL3 (129630921): delta [K06051]
  JAG1 (129625282): jagged-1 [K06052]
  RBPJL (129625994): recombining binding protein suppressor of hairless [K06053]
  129627333: recombining binding protein suppressor of hairless [K06053]
  RBPJ (129657726): recombining binding protein suppressor of hairless [K06053]
  PPP3R1 (129623273): serine/threonine-protein phosphatase 2B regulatory subunit [K06268]
  PPP3R2 (129650561): serine/threonine-protein phosphatase 2B regulatory subunit [K06268]
  129628769: T-cell surface glycoprotein CD3 delta chain [K06450]
  129628770: T-cell surface glycoprotein CD3 gamma chain [K06452]
  CD247 (129656548): CD3Z antigen, zeta polypeptide [K06453]
  CD4 (129641353): T-cell surface glycoprotein CD4 [K06454]
  IKBKB (129642972): inhibitor of nuclear factor kappa-B kinase subunit beta [K07209; EC 2.7.11.10]
  IKBKG (129639558): inhibitor of nuclear factor kappa-B kinase subunit gamma [K07210]
  LAT (129637562): linker for activation of T cells family member 1 [K07362]
  RUNX3 (129647926): runt-related transcription factor 3 [K09279]
  TBX21 (129651274): T-box protein 21 [K10166]
  JAK1 (129655319): Janus kinase 1 [K11217; EC 2.7.10.2]
  JAK3 (129659529): Janus kinase 3 [K11218; EC 2.7.10.2]
  TYK2 (129625734): non-receptor tyrosine-protein kinase TYK2 [K11219; EC 2.7.10.2]
  STAT1 (129646568): signal transducer and activator of transcription 1 [K11220]
  STAT4 (129646570): signal transducer and activator of transcription 4 [K11222]
  129648975: signal transducer and activator of transcription 5A [K11223]
  129648976: signal transducer and activator of transcription 5B [K11224]
  STAT6 (129650119): signal transducer and activator of transcription 6 [K11225]
  NFATC2 (129626107): nuclear factor of activated T-cells, cytoplasmic 2 [K17332]
  NFATC3 (129631987): nuclear factor of activated T-cells, cytoplasmic 3 [K17333]
  PRKCQ (129625335): novel protein kinase C theta type [K18052; EC 2.7.11.13]
  NOTCH2 (129654850): Notch 2 [K20994]
  NOTCH3 (129624451): Notch 3 [K20995]
  JAG2 (129634074): jagged-2 [K21635]
